A KEGG organism pathway
Organism: Pollutimonas sp. M17 (Prokaryotes > Bacteria > Betaproteobacteria > Pollutimonas)
Projected from a reference pathway through KEGG orthologs, so not all of it need apply to this organism.

[Genes]
* mfd (OEG81_12375): transcription-repair coupling factor [K03723; EC 5.6.2.4]
* uvrA (OEG81_13490): excinuclease ABC subunit UvrA [K03701]
* uvrA (OEG81_17560): excinuclease ABC subunit UvrA [K03701]
* uvrB (OEG81_07840): excinuclease ABC subunit UvrB [K03702]
* uvrC (OEG81_10805): excinuclease ABC subunit UvrC [K03703]
* OEG81_07735: UvrD-helicase domain-containing protein [K03657; EC 5.6.2.4]
* polA (OEG81_11985): DNA polymerase I [K02335; EC 2.7.7.7]
* ligA (OEG81_12315): NAD-dependent DNA ligase LigA [K01972; EC 6.5.1.2]
* OEG81_07230: ATP-dependent DNA helicase [K10844; EC 5.6.2.3]

This pathway is Nucleotide excision repair - Pollutimonas sp. M17.
KEGG pathway poll03420
Class: Genetic Information Processing > Replication and repair
